One subsystem of 2735136.5 (emmamglass/ProbioticsAndWomensHealth), a genome-scale metabolic model of Corynebacterium wankanglinii: 3 reactions and 3 genes.
The model file names no subsystems; reactions are grouped by the subsystem or pathway that their identifiers have in BiGG, VMH, KEGG or MetaCyc, so a group may be only a fragment of its pathway.
The model names genes by KEGG entries, such as gpi:GPICK_15395. These are probably homologs, not this organism's own genes.

- kdo2-lipid iva + Dodecanoyl-ACP <=> Lauroyl-KDO2-lipid IV(A) + ACP in the cytosol. LAUROYLACYLTRAN-RXN (EC 2.3.1.-, 2.3.1.241), encoded by gpi:GPICK_15395.
- UDP-2,3-bis(3-hydroxytetradecanoyl)glucosamine + Lipid X <=> Lipid A disaccharide + UDP in the cytosol. Udp-2,3-Bis(3-Hydroxytetradecanoyl)Glucosamine:2,3-Bis-(3-Hydroxytetradecanoyl)-Alpha-D-Glucosaminyl-1-Phosphate 2,3-Bis(3-Hydroxytetradecanoyl)-Glucosaminyltransferase (EC 2.4.1.182), encoded by bacc:BRDCF_p905.
- Lipid A disaccharide + ATP <=> Lipid IV(A) + ADP + H+ in the cytosol. Lipid-A 4'-Kinase (EC 2.7.1.130), encoded by vei:Veis_4893.

Genes: gpi:GPICK_15395, vei:Veis_4893, bacc:BRDCF_p905

Subsystem: Lipopolysaccharide biosynthesis